Protein biosynthesis > ribosome biogenesis > small ribosomal subunit (SSU) > SSU processome > pre-40S ribosomal subunit nuclear export
Carpinus fangiana, MapMan bin assignment (PLAZA 5.0)

Identifier: 17.1.3.2.2
Parent bin: Protein biosynthesis > ribosome biogenesis > small ribosomal subunit (SSU) > SSU processome
Child terms with annotated genes: Protein biosynthesis > ribosome biogenesis > small ribosomal subunit (SSU) > SSU processome > pre-40S ribosomal subunit nuclear export > export factor (Ltv1) (1); Protein biosynthesis > ribosome biogenesis > small ribosomal subunit (SSU) > SSU processome > pre-40S ribosomal subunit nuclear export > export factor (Dim2) (2); Protein biosynthesis > ribosome biogenesis > small ribosomal subunit (SSU) > SSU processome > pre-40S ribosomal subunit nuclear export > protein kinase (RIO2) (2)

Protein biosynthesis > ribosome biogenesis > small ribosomal subunit (SSU) > SSU processome > pre-40S ribosomal subunit nuclear export > export factor (Ltv1) (1):
- Cfa013903

Protein biosynthesis > ribosome biogenesis > small ribosomal subunit (SSU) > SSU processome > pre-40S ribosomal subunit nuclear export > export factor (Dim2) (2):
Cfa016938, Cfa026698

Protein biosynthesis > ribosome biogenesis > small ribosomal subunit (SSU) > SSU processome > pre-40S ribosomal subunit nuclear export > protein kinase (RIO2) (2):
- Cfa008538
- Cfa009489
